Pyrimidine degradation in Kutzneria albida DSM 43870

Genome GCF_000525635.1 (Actinomycetota); 7 of 7 orthologous groups present.

- SsuD, Pyrimidine monooxygenase RutA (COG2141; EC 1.14.99.46): KALB_RS00725 (WP_025353811.1, 292 aa), KALB_RS05235 (WP_236650176.1, 368 aa), KALB_RS08085 (WP_025355219.1, 355 aa), KALB_RS10070 (WP_025355595.1, 346 aa), KALB_RS10800 (WP_025355736.1, 315 aa), KALB_RS11000 (WP_030108216.1, 368 aa), KALB_RS12735 (WP_025356101.1, 341 aa), KALB_RS13145 (WP_025356175.1, 330 aa), KALB_RS13985 (WP_025356337.1, 351 aa), KALB_RS15990 (WP_025356718.1, 286 aa), KALB_RS16655 (WP_025356848.1, 342 aa), KALB_RS16835 (WP_025356884.1, 290 aa), KALB_RS16855 (WP_025356888.1, 342 aa), KALB_RS17155 (WP_025356948.1, 275 aa), KALB_RS17205 (WP_030111151.1, 306 aa), KALB_RS17690 (WP_025357050.1, 339 aa), KALB_RS19465 (WP_025357389.1, 349 aa), KALB_RS20780 (WP_025357640.1, 284 aa), KALB_RS21035 (WP_025357689.1, 348 aa), KALB_RS22850 (WP_025358036.1, 328 aa), KALB_RS22930 (WP_025358051.1, 313 aa), KALB_RS25310 (WP_025358506.1, 302 aa), KALB_RS27290 (WP_025358861.1, 437 aa), KALB_RS27980 (WP_025358993.1, 319 aa), KALB_RS29670 (WP_025359314.1, 361 aa), KALB_RS32380 (WP_025359826.1, 295 aa), KALB_RS33985 (WP_025360137.1, 341 aa), KALB_RS34490 (WP_025360232.1, 296 aa), KALB_RS37935 (WP_051912845.1, 324 aa), KALB_RS38055 (WP_025360926.1, 279 aa), KALB_RS42250 (WP_025361730.1, 372 aa), KALB_RS48465 (WP_042220317.1, 305 aa)
- PncA, Ureidoacrylate amidohydrolase (COG1335; EC 3.5.1.110): KALB_RS05685 (WP_025354759.1, 229 aa), KALB_RS06135 (WP_025354844.1, 189 aa), KALB_RS17305 (WP_025356978.1, 191 aa), KALB_RS18840 (WP_025357271.1, 194 aa), KALB_RS22410 (WP_025357956.1, 206 aa), KALB_RS37795 (WP_025360876.1, 183 aa)
- RidA, Enamine deaminase RidA (COG0251; EC 3.5.99.10): KALB_RS01495 (WP_025353952.1, 151 aa), KALB_RS11725 (WP_025355906.1, 139 aa), KALB_RS17105 (WP_025356938.1, 132 aa), KALB_RS21185 (WP_025357718.1, 135 aa), KALB_RS31860 (WP_025359729.1, 126 aa), KALB_RS36465 (WP_025360616.1, 136 aa)
- NfnB, Malonic semialdehyde reductase (COG0778; EC 1.1.1.298): KALB_RS01360 (WP_025353928.1, 204 aa), KALB_RS03545 (WP_025354348.1, 210 aa), KALB_RS08000 (WP_025355204.1, 229 aa), KALB_RS10055 (WP_025355592.1, 201 aa), KALB_RS16200 (WP_025356759.1, 212 aa), KALB_RS17710 (WP_025357054.1, 335 aa), KALB_RS18565 (WP_148309522.1, 266 aa), KALB_RS19050 (WP_030108154.1, 319 aa), KALB_RS28325 (WP_025359061.1, 226 aa), KALB_RS28560 (WP_025359102.1, 206 aa), KALB_RS38900 (WP_025361088.1, 446 aa)
- YdfG, 3-hydroxy acid dehydrogenase (COG4221; 1.1.1.298;EC 1.1.1.381): KALB_RS03255 (WP_025354293.1, 249 aa), KALB_RS10790 (WP_025355734.1, 266 aa), KALB_RS14005 (WP_025356341.1, 236 aa), KALB_RS16635 (WP_025356844.1, 254 aa), KALB_RS17430 (WP_025357000.1, 247 aa), KALB_RS23315 (WP_025358122.1, 238 aa), KALB_RS24965 (WP_035976982.1, 294 aa), KALB_RS26375 (WP_025358695.1, 246 aa), KALB_RS27645 (WP_025358929.1, 283 aa), KALB_RS28110 (WP_025359019.1, 257 aa), KALB_RS28820 (WP_025359154.1, 245 aa), KALB_RS30440 (WP_025359457.1, 274 aa), KALB_RS37630 (WP_025360843.1, 257 aa), KALB_RS41230 (WP_236650127.1, 246 aa), KALB_RS42360 (WP_025361752.1, 298 aa), KALB_RS43025 (WP_025361876.1, 225 aa)
- RutF, NADH-flavin reductase (COG1853; EC 1.5.1.42): KALB_RS00660 (WP_025353798.1, 197 aa), KALB_RS10755 (WP_025355727.1, 176 aa), KALB_RS16765 (WP_025356870.1, 207 aa), KALB_RS22810 (WP_236650379.1, 203 aa), KALB_RS25240 (WP_025358492.1, 175 aa), KALB_RS28990 (WP_025359188.1, 172 aa), KALB_RS30885 (WP_025359544.1, 159 aa)
- UraA, Xanthine/uracil permease (COG2233): KALB_RS10050 (WP_025355591.1, 440 aa), KALB_RS35110 (WP_025360354.1, 418 aa)
